CTP biosynthesis via de novo pathway in Drosophila pseudoobscura pseudoobscura

Class: Pyrimidine metabolism. Proteins placed by automatic annotation (unreviewed entries).

Sub-pathway: CTP from UDP
Step 2 of 2: CTP synthase (glutamine hydrolyzing) (EC 6.3.4.2). Genes: Ctps (A0A6I8W239)
  UTP + L-glutamine + ATP + H2O = CTP + L-glutamate + ADP + phosphate + 2 H(+) [RHEA:26426]
